1-deoxy-D-xylulose 5-phosphate biosynthesis in Anabaena cylindrica PCC 7122

Class: Metabolic intermediate biosynthesis. Proteins placed by automatic annotation (unreviewed entries).

Sub-pathway: 1-deoxy-D-xylulose 5-phosphate from D-glyceraldehyde 3-phosphate and pyruvate
Step 1 of 1: 1-deoxy-D-xylulose-5-phosphate synthase (EC 2.2.1.7). Genes: dxs (Anacy_0880, K9ZCX2)
  D-glyceraldehyde 3-phosphate + pyruvate + H(+) = 1-deoxy-D-xylulose 5-phosphate + CO2 [RHEA:12605]
